Organism: Trifolium pratense
Source: MapMan bin assignment (PLAZA 5.0)

Genes assigned to this bin (1):
- TPR.G12528

MapMan bin: RNA processing > pre-mRNA splicing > U1/U2/U4/U5-associated Sm accessory ribonucleoprotein complex > component Sm-B
Identifier: 16.2.2.1
Parent bin: RNA processing > pre-mRNA splicing > U1/U2/U4/U5-associated Sm accessory ribonucleoprotein complex
